A KEGG organism pathway
Organism: Pseudomonas bambusae (Prokaryotes > Bacteria > other Gammaproteobacteria > Pseudomonas)
Genes are placed on KEGG's reference pathway by orthology. The organism may not use every step.
Only part of this genome's gene assignments is listed here.

## Reactions
(2E)-5-Methylhexa-2,4-dienoyl-CoA => 3-Hydroxy-5-methylhex-4-enoyl-CoA. (2E)-5-Methylhexa-2,4-dienoyl-CoA + H2O <=> 3-Hydroxy-5-methylhex-4-enoyl-CoA (R08093, EC 4.2.1.17). Catalysed by 3-hydroxyacyl-CoA dehydrogenase / enoyl-CoA hydratase / 3-hydroxybutyryl-CoA epimerase: AAEO81_11420; 3-hydroxyacyl-CoA dehydrogenase / enoyl-CoA hydratase / 3-hydroxybutyryl-CoA epimerase / enoyl-CoA isomerase: fadB (AAEO81_19990).
3-Hydroxy-5-methylhex-4-enoyl-CoA => 5-Methyl-3-oxo-4-hexenoyl-CoA. 3-Hydroxy-5-methylhex-4-enoyl-CoA + NAD+ <=> 5-Methyl-3-oxo-4-hexenoyl-CoA + NADH + H+ (R08094, EC 1.1.1.35). Catalysed by 3-hydroxyacyl-CoA dehydrogenase / enoyl-CoA hydratase / 3-hydroxybutyryl-CoA epimerase: AAEO81_11420; 3-hydroxyacyl-CoA dehydrogenase / enoyl-CoA hydratase / 3-hydroxybutyryl-CoA epimerase / enoyl-CoA isomerase: fadB.
cis-2-Methyl-5-isopropylhexa-2,5-dienoyl-CoA => 3-Hydroxy-2,6-dimethyl-5-methylene-heptanoyl-CoA. cis-2-Methyl-5-isopropylhexa-2,5-dienoyl-CoA + H2O <=> 3-Hydroxy-2,6-dimethyl-5-methylene-heptanoyl-CoA (R06411, EC 4.2.1.17). Catalysed by 3-hydroxyacyl-CoA dehydrogenase / enoyl-CoA hydratase / 3-hydroxybutyryl-CoA epimerase: AAEO81_11420; 3-hydroxyacyl-CoA dehydrogenase / enoyl-CoA hydratase / 3-hydroxybutyryl-CoA epimerase / enoyl-CoA isomerase: fadB.
trans-2-Methyl-5-isopropylhexa-2,5-dienoyl-CoA => 3-Hydroxy-2,6-dimethyl-5-methylene-heptanoyl-CoA. trans-2-Methyl-5-isopropylhexa-2,5-dienoyl-CoA + H2O <=> 3-Hydroxy-2,6-dimethyl-5-methylene-heptanoyl-CoA (R06412, EC 4.2.1.17). Catalysed by 3-hydroxyacyl-CoA dehydrogenase / enoyl-CoA hydratase / 3-hydroxybutyryl-CoA epimerase: AAEO81_11420; 3-hydroxyacyl-CoA dehydrogenase / enoyl-CoA hydratase / 3-hydroxybutyryl-CoA epimerase / enoyl-CoA isomerase: fadB.

The pathway described above: Pinene, camphor and geraniol degradation - Pseudomonas bambusae
KEGG pathway pbab00907
Class: Metabolism > Metabolism of terpenoids and polyketides
